# Ubiquinone and other terpenoid-quinone biosynthesis - Paenibacillus kyungheensis
KEGG pathway pka00130
Organism: Paenibacillus kyungheensis (Prokaryotes > Bacteria > Bacilli > Paenibacillus)
Derived from the reference map by orthology, which does not show that the pathway is active here.
Only part of this genome's gene assignments is listed here.
Class: Metabolism > Metabolism of cofactors and vitamins

Ubiquinone (UQ), also called coenzyme Q, and plastoquinone (PQ) are electron carriers in oxidative phosphorylation and photosynthesis, respectively. The quinoid nucleus of ubiquinone is derived from the shikimate pathway; 4-hydroxybenzoate is directly formed from chorismate in bacteria, while it can be formed from either chorismate or tyrosine in yeast. The following biosynthesis of terpenoid moiety involves reactions of prenylation, decarboxylation, and three hydroxylations alternating with three methylations. The order of these reactions are somewhat different between bacteria and yeast. Phylloquinone (vitamin K1), menaquinone (vitamin K2), and tocopherol (vitamin E) are fat-soluble vitamins. Phylloquinone is a compound present in all photosynthetic plants serving as a cofactor for photosystem I-mediated electron transport. Menaquinone is an obligatory component of the electron-transfer pathway in bacteria.

Menaquinone biosynthesis, futalosine pathway (module M00930, partly present)
(1) Chorismate => 3-[(1-Carboxyvinyl)oxy]benzoate. Chorismate <=> 3-[(1-Carboxyvinyl)oxy]benzoate + H2O (R10666, EC 4.2.1.151). Catalysed by chorismate dehydratase: PQ456_14100.
(2) 3-[(1-Carboxyvinyl)oxy]benzoate => 6-Amino-6-deoxyfutalosine. S-Adenosyl-L-methionine + 3-[(1-Carboxyvinyl)oxy]benzoate + H2O <=> 6-Amino-6-deoxyfutalosine + L-Methionine + HCO3- (R10667, EC 2.5.1.120). Catalysed by aminodeoxyfutalosine synthase: mqnE (PQ456_17950).
(3) 6-Amino-6-deoxyfutalosine => Futalosine. Reaction R10695.
(4) Futalosine => Dehypoxanthine futalosine. Futalosine + H2O <=> Dehypoxanthine futalosine + Hypoxanthine (R08587, EC 3.2.2.26). Catalysed by futalosine hydrolase: PQ456_04565.
(5) Dehypoxanthine futalosine => Cyclic dehypoxanthine futalosine. Dehypoxanthine futalosine + S-Adenosyl-L-methionine <=> Cyclic dehypoxanthine futalosine + 5'-Deoxyadenosine + L-Methionine (R08588, EC 1.21.98.1). Catalysed by cyclic dehypoxanthinyl futalosine synthase: mqnC (PQ456_06805).
(6) Cyclic dehypoxanthine futalosine => 1,4-Dihydroxy-6-naphthoate. Cyclic dehypoxanthine futalosine <=> 1,4-Dihydroxy-6-naphthoate + Glycerone (R08589, EC 4.1.99.29). Catalysed by 5,8-dihydroxy-2-naphthoate synthase: PQ456_04560.

Further reactions
  4-Hydroxybenzoate + all-trans-Polyprenyl diphosphate => 4-Hydroxy-3-polyprenylbenzoate. all-trans-Polyprenyl diphosphate + 4-Hydroxybenzoate <=> 4-Hydroxy-3-polyprenylbenzoate + Diphosphate (R05000, EC 2.5.1.39). Catalysed by 4-hydroxybenzoate polyprenyltransferase: ubiA (PQ456_14110).
  2-Methoxy-6-all-trans-polyprenyl-1,4-benzoquinol => 5-Methoxy-2-methyl-3-(all-trans-polyprenyl)benzene-1,4-diol. S-Adenosyl-L-methionine + 2-Methoxy-6-all-trans-polyprenyl-1,4-benzoquinol <=> S-Adenosyl-L-homocysteine + 5-Methoxy-2-methyl-3-(all-trans-polyprenyl)benzene-1,4-diol (R09737, EC 2.1.1.201). Catalysed by demethylmenaquinone methyltransferase / 2-methoxy-6-polyprenyl-1,4-benzoquinol methylase: PQ456_14115.
  1,4-Dihydroxy-2-naphthoate + all-trans-Polyprenyl diphosphate => Demethylmenaquinol. all-trans-Polyprenyl diphosphate + 1,4-Dihydroxy-2-naphthoate <=> Demethylmenaquinol + Diphosphate + CO2 (R10757, EC 2.5.1.74). Catalysed by 1,4-dihydroxy-2-naphthoate polyprenyltransferase: PQ456_07540.
  Demethylmenaquinol => Menaquinol. Demethylmenaquinol + S-Adenosyl-L-methionine <=> Menaquinol + S-Adenosyl-L-homocysteine (R09736, EC 2.1.1.163). Catalysed by demethylmenaquinone methyltransferase / 2-methoxy-6-polyprenyl-1,4-benzoquinol methylase: PQ456_14115.
  4-Hydroxy-3-polyprenylbenzoate => 2-Polyprenylphenol. 2-Polyprenylphenol + CO2 <=> 4-Hydroxy-3-polyprenylbenzoate (R04985, EC 4.1.1.98). Catalysed by 4-hydroxy-3-polyprenylbenzoate decarboxylase: PQ456_07455; flavin prenyltransferase: PQ456_14105.
  Phylloquinone => Phylloquinol. Phylloquinone + NADH + H+ <=> Phylloquinol + NAD+ (R03816, EC 1.6.5.2). Catalysed by NAD(P)H dehydrogenase (quinone): PQ456_20455; NAD(P)H dehydrogenase (quinone): PQ456_16120.
  Menaquinone => Menaquinol. Menaquinone + H+ + NADH <=> Menaquinol + NAD+ (R02964, EC 1.6.5.2). Catalysed by NAD(P)H dehydrogenase (quinone): PQ456_20455; NAD(P)H dehydrogenase (quinone): PQ456_16120.
  2-Polyprenyl-6-methoxy-1,4-benzoquinone + S-Adenosyl-L-methionine <=> 2-Polyprenyl-3-methyl-6-methoxy-1,4-benzoquinone + S-Adenosyl-L-homocysteine (R08774). Catalysed by demethylmenaquinone methyltransferase / 2-methoxy-6-polyprenyl-1,4-benzoquinol methylase: PQ456_14115.
